Aco021664 targets
Ananas comosus, PlantRegMap

Method: promoter scan with the factor's binding motif, no further support

Genes with the motif in their promoter (1612):
Aco003953, Aco009797, Aco004144, Aco012376, Aco009891, Aco017681, Aco016760, Aco029255, Aco012650, Aco024911, Aco004941, Aco013954, Aco009575, Aco021663, Aco006608, Aco024723, Aco002030, Aco019677, Aco016964, Aco000447, Aco003072, Aco006923, Aco011657, Aco014492, Aco028022,
Aco030305, Aco004871, Aco026565, Aco026825, Aco026698, Aco015564, Aco014282, Aco011016, Aco015421, Aco012004, Aco009908, Aco005590, Aco012070, Aco010249, Aco022597, Aco010119, Aco020485, Aco020029, Aco012955, Aco012833, Aco019208, Aco006739, Aco014293, Aco026696, Aco010807,
Aco001328, Aco017113, Aco001766, Aco020019, Aco029950, Aco004931, Aco018006, Aco002714, Aco019929, Aco000206, Aco024235, Aco010838, Aco023326, Aco024508, Aco027704, Aco008580, Aco026521, Aco003491, Aco016235, Aco029318, Aco001107, Aco006481, Aco005428, Aco013466, Aco009010,
Aco022793, Aco001032, Aco021637, Aco003831, Aco008396, Aco021874, Aco031607, Aco025662, Aco010746, Aco004413, Aco010291, Aco000468, Aco010254, Aco011667, Aco029761, Aco014624, Aco001089, Aco014873, Aco004882, Aco024523, Aco002806, Aco025303, Aco001680, Aco016594, Aco008579,
Aco018610, Aco002494, Aco017621, Aco005233, Aco006950, Aco001287, Aco000166, Aco019995, Aco028469, Aco009720, Aco010715, Aco023387, Aco010415, Aco023156, Aco009886, Aco004967, Aco007878, Aco031584, Aco002398, Aco006009, Aco004385, Aco001495, Aco025211, Aco031014, Aco013842,
Aco028176, Aco018841, Aco006921, Aco000485, Aco024519, Aco013313, Aco005415, Aco025082, Aco005518, Aco003136, Aco026874, Aco006592, Aco002222, Aco018930, Aco011565, Aco021831, Aco006740, Aco026606, Aco009135, Aco019194, Aco014731, Aco025949, Aco016398, Aco004891, Aco000945,
Aco012991, Aco010096, Aco008352, Aco007681, Aco002370, Aco009992, Aco023285, Aco012549, Aco002272, Aco016905, Aco016089, Aco005701, Aco015709, Aco028535, Aco002074, Aco023706, Aco009101, Aco014134, Aco008885, Aco011686, Aco005981, Aco005145, Aco026009, Aco000663, Aco000202,
Aco023544, Aco007331, Aco005389, Aco020891, Aco015602, Aco009721, Aco024006, Aco000502, Aco026663, Aco002120, Aco007698, Aco020309, Aco028391, Aco001233, Aco014662, Aco001095, Aco010027, Aco022390, Aco001658, Aco013532, Aco024436, Aco013276, Aco011276, Aco017026, Aco020217,
Aco007827, Aco011715, Aco003328, Aco011967, Aco015135, Aco022875, Aco014190, Aco000825, Aco006075, Aco013035, Aco021763, Aco000590, Aco016427, Aco022582, Aco005618, Aco021423, Aco013860, Aco018845, Aco004593, Aco001519, Aco002003, Aco026650, Aco004722, Aco011818, Aco020073,
Aco006568, Aco003839, Aco009107, Aco016803, Aco015756, Aco002412, Aco001282, Aco013205, Aco008627, Aco018547, Aco004094, Aco011294, Aco025897, Aco012349, Aco001348, Aco003907, Aco014362, Aco030048, Aco007836, Aco014170, Aco005083, Aco008840, Aco023405, Aco004091, Aco011247,
Aco005963, Aco020097, Aco015791, Aco014226, Aco025033, Aco001121, Aco011986, Aco010401, Aco003637, Aco027558, Aco018862, Aco012051, Aco009644, Aco012354, Aco001848, Aco020701, Aco014963, Aco016358, Aco027560, Aco004208, Aco017895, Aco011648, Aco015569, Aco000725, Aco018852,
Aco010659, Aco014000, Aco018963, Aco009576, Aco010740, Aco011245, Aco001361, Aco013834, Aco009025, Aco018411, Aco023767, Aco008786, Aco017788, Aco015019, Aco003046, Aco004165, Aco027895, Aco027583, Aco013341, Aco026736, Aco016909, Aco012401, Aco005053, Aco016142, Aco018208,
Aco010536, Aco008249, Aco016919, Aco009688, Aco000074, Aco007638, Aco006052, Aco028242, Aco002277, Aco014943, Aco011949, Aco017362, Aco012794, Aco003298, Aco009471, Aco003091, Aco004806, Aco009895, Aco001607, Aco015056, Aco012888, Aco010565, Aco002225, Aco010617, Aco000011,
Aco005439, Aco022451, Aco009922, Aco025723, Aco009127, Aco030206, Aco019118, Aco022328, Aco012003, Aco025794, Aco003513, Aco001734, Aco001652, Aco019966, Aco001133, Aco020323, Aco002860, Aco024722, Aco015928, Aco024180, Aco018808, Aco029671, Aco019890, Aco023992, Aco002681,
Aco021677, Aco007653, Aco002689, Aco006911, Aco027783, Aco013463, Aco021417, Aco010348, Aco015080, Aco021247, Aco013157, Aco015366, Aco003107, Aco000779, Aco019785, Aco010507, Aco017086, Aco020133, Aco000220, Aco006200, Aco016935, Aco007090, Aco003691, Aco027081, Aco001409,
Aco024495, Aco005585, Aco013785, Aco018874, Aco011212, Aco022977, Aco005079, Aco005843, Aco013262, Aco022638, Aco010273, Aco001499, Aco003030, Aco009749, Aco007034, Aco021044, Aco015160, Aco010711, Aco015182, Aco003019, Aco001001, Aco027309, Aco004714, Aco004617, Aco009662,
Aco001667, Aco003667, Aco000470, Aco022113, Aco031689, Aco020647, Aco023921, Aco017098, Aco004809, Aco011719, Aco002930, Aco005089, Aco001868, Aco025750, Aco010608, Aco000826, Aco000768, Aco004869, Aco023745, Aco004078, Aco030583, Aco006922, Aco017096, Aco008692, Aco014973,
Aco028344, Aco004485, Aco007240, Aco005895, Aco019810, Aco014339, Aco013312, Aco016027, Aco012821, Aco030060, Aco005847, Aco025167, Aco014678, Aco023498, Aco015315, Aco016053, Aco016059, Aco018334, Aco013494, Aco008720, Aco009242, Aco000996, Aco011418, Aco030025, Aco010602,
Aco012371, Aco007333, Aco030863, Aco000949, Aco012858, Aco013569, Aco002445, Aco005849, Aco001842, Aco002643, Aco004913, Aco006768, Aco008151, Aco005454, Aco019955, Aco022013, Aco012966, Aco016241, Aco024415, Aco002151, Aco021995, Aco004930, Aco029117, Aco016560, Aco011649,
Aco014185, Aco005731, Aco008702, Aco020493, Aco015565, Aco000666, Aco008554, Aco022406, Aco002862, Aco029228, Aco006099, Aco014791, Aco029563, Aco006578, Aco014982, Aco003701, Aco013711, Aco000801, Aco000591, Aco001417, Aco004469, Aco024763, Aco019570, Aco013141, Aco005743,
Aco004287, Aco008754, Aco002624, Aco015068, Aco025980, Aco016285, Aco003204, Aco015085, Aco016741, Aco009370, Aco001580, Aco012452, Aco016589, Aco003304, Aco005765, Aco014579, Aco022146, Aco009062, Aco007012, Aco001690, Aco017770, Aco005775, Aco013074, Aco021778, Aco000039,
Aco007943, Aco028127, Aco018138, Aco014100, Aco022854, Aco007061, Aco023341, Aco031344, Aco012998, Aco001132, Aco006315, Aco020409, Aco015632, Aco019081, Aco002698, Aco010276, Aco003223, Aco025188, Aco017353, Aco023691, Aco027635, Aco017967, Aco007248, Aco026719, Aco011020,
Aco006382, Aco019723, Aco012815, Aco005705, Aco012478, Aco001261, Aco028644, Aco026441, Aco021485, Aco018342, Aco005597, Aco011839, Aco004505, Aco003174, Aco004978, Aco011262, Aco013786, Aco001333, Aco002733, Aco002280, Aco015436, Aco008179, Aco001556, Aco018303, Aco006820,
Aco003623, Aco009023, Aco023175, Aco022781, Aco002641, Aco002785, Aco011213, Aco014158, Aco018544, Aco001563, Aco007246, Aco018548, Aco031617, Aco015003, Aco003100, Aco013202, Aco016808, Aco030240, Aco017279, Aco002970, Aco027068, Aco031432, Aco006241, Aco015462, Aco011221,
Aco025069, Aco022692, Aco002984, Aco018690, Aco021373, Aco007661, Aco005580, Aco008350, Aco021240, Aco008400, Aco022516, Aco008253, Aco025162, Aco004606, Aco006544, Aco027154, Aco000734, Aco000377, Aco013421, Aco012716, Aco030292, Aco006970, Aco013571, Aco020918, Aco003180,
Aco003366, Aco014751, Aco015398, Aco016966, Aco004856, Aco012599, Aco000323, Aco004430, Aco007455, Aco023026, Aco005830, Aco000741, Aco027912, Aco013447, Aco000186, Aco002976, Aco026296, Aco021627, Aco006012, Aco013416, Aco027744, Aco018487, Aco006056, Aco004047, Aco030990,
Aco002920, Aco006787, Aco008399, Aco008349, Aco005435, Aco010127, Aco012585, Aco004465, Aco014754, Aco003615, Aco000210, Aco003548, Aco006870, Aco010854, Aco017780, Aco031314, Aco022693, Aco029195, Aco011771, Aco024796, Aco014569, Aco009143, Aco005347, Aco012760, Aco014676,
Aco021377, Aco001454, Aco011968, Aco002023, Aco014687, Aco005496, Aco013059, Aco006587, Aco002244, Aco008752, Aco023293, Aco015876, Aco030026, Aco005447, Aco020926, Aco014832, Aco023735, Aco021805, Aco001497, Aco002117, Aco030719, Aco022179, Aco016847, Aco004071, Aco006746,
Aco004012, Aco002033, Aco002896, Aco005505, Aco031638, Aco005390, Aco026499, Aco010235, Aco001054, Aco008748, Aco010810, Aco009335, Aco007448, Aco009923, Aco028979, Aco031545, Aco009767, Aco008030, Aco009281, Aco015337, Aco006404, Aco021117, Aco018354, Aco018858, Aco014657,
Aco027394, Aco008185, Aco014640, Aco013795, Aco006327, Aco024532, Aco021422, Aco022668, Aco014238, Aco018412, Aco013869, Aco002996, Aco023361, Aco020425, Aco015572, Aco001157, Aco000847, Aco025663, Aco001816, Aco021936, Aco006569, Aco006204, Aco012894, Aco002941, Aco022732,
Aco005229, Aco014892, Aco028675, Aco020596, Aco018030, Aco011882, Aco000667, Aco015313, Aco014092, Aco010238, Aco027085, Aco000203, Aco022003, Aco012456, Aco016686, Aco017009, Aco000871, Aco017004, Aco023855, Aco014732, Aco014142, Aco001380, Aco001633, Aco010978, Aco006224,
Aco014176, Aco003504, Aco030130, Aco023211, Aco026487, Aco017145, Aco023597, Aco025441, Aco014218, Aco004729, Aco015467, Aco018796, Aco004138, Aco002903, Aco014347, Aco003489, Aco014234, Aco009579, Aco024177, Aco016252, Aco019266, Aco014061, Aco015870, Aco018770, Aco008649,
Aco015113, Aco021288, Aco003805, Aco010199, Aco011337, Aco016413, Aco012887, Aco006551, Aco008068, Aco023222, Aco027176, Aco021723, Aco005532, Aco003775, Aco008269, Aco010499, Aco017624, Aco001197, Aco020749, Aco025328, Aco026332, Aco023042, Aco014766, Aco009847, Aco003373,
Aco006068, Aco015210, Aco009568, Aco008671, Aco001637, Aco005722, Aco017829, Aco004119, Aco015200, Aco007478, Aco021943, Aco010616, Aco016925, Aco001313, Aco008738, Aco016060, Aco002275, Aco007730, Aco015842, Aco004135, Aco016848, Aco029586, Aco011720, Aco022094, Aco011027,
Aco002782, Aco003920, Aco020705, Aco011735, Aco021071, Aco004022, Aco008268, Aco019136, Aco004800, Aco010842, Aco012485, Aco009938, Aco018410, Aco013077, Aco015454, Aco018452, Aco031846, Aco021630, Aco024265, Aco026808, Aco006904, Aco012429, Aco012892, Aco004399, Aco011562,
Aco027766, Aco003275, Aco007798, Aco025510, Aco010134, Aco015183, Aco010224, Aco004295, Aco005124, Aco017338, Aco015525, Aco002950, Aco027573, Aco022544, Aco001814, Aco016440, Aco007936, Aco031761, Aco009830, Aco005314, Aco022392, Aco012468, Aco011647, Aco017736, Aco029994,
Aco005523, Aco030087, Aco004654, Aco015070, Aco012846, Aco024104, Aco026024, Aco022119, Aco016271, Aco022095, Aco017517, Aco003832, Aco002783, Aco002432, Aco001480, Aco018139, Aco010326, Aco022417, Aco005971, Aco009382, Aco014968, Aco012558, Aco004244, Aco028812, Aco013090,
Aco008472, Aco006694, Aco021249, Aco025800, Aco015666, Aco006887, Aco012189, Aco009049, Aco010360, Aco011836, Aco020976, Aco006677, Aco019895, Aco010728, Aco017050, Aco003131, Aco017615, Aco009541, Aco012386, Aco010563, Aco020157, Aco003367, Aco003016, Aco012761, Aco019385,
Aco009928, Aco001649, Aco009846, Aco022601, Aco022901, Aco009766, Aco006987, Aco030103, Aco028213, Aco014086, Aco003745, Aco002278, Aco017021, Aco005824, Aco020445, Aco001709, Aco031115, Aco019315, Aco004283, Aco025084, Aco006418, Aco029175, Aco002452, Aco004640, Aco024713,
Aco031509, Aco005869, Aco022960, Aco009656, Aco011249, Aco007780, Aco011956, Aco009501, Aco013876, Aco020734, Aco011299, Aco019351, Aco002998, Aco003811, Aco022824, Aco010690, Aco030630, Aco023947, Aco002816, Aco010936, Aco015559, Aco012462, Aco015351, Aco010475, Aco008133,
Aco016649, Aco001692, Aco001193, Aco011098, Aco018112, Aco014224, Aco002914, Aco012399, Aco007611, Aco002986, Aco017685, Aco001732, Aco002954, Aco011773, Aco027283, Aco012744, Aco015734, Aco015926, Aco015365, Aco012756, Aco014067, Aco021683, Aco007029, Aco000209, Aco006556,
Aco024521, Aco000515, Aco020509, Aco002448, Aco028300, Aco005877, Aco018267, Aco027551, Aco003600, Aco005539, Aco005352, Aco011829, Aco011534, Aco005142, Aco028978, Aco003182, Aco021488, Aco003171, Aco029642, Aco004614, Aco011102, Aco015544, Aco030721, Aco012079, Aco026304,
Aco020308, Aco022604, Aco005833, Aco000026, Aco007650, Aco000780, Aco014425, Aco006456, Aco000486, Aco030384, Aco002507, Aco007057, Aco005232, Aco006202, Aco018953, Aco017063, Aco012797, Aco004732, Aco025799, Aco004445, Aco002805, Aco013548, Aco016726, Aco006182, Aco004490,
Aco017336, Aco007443, Aco014417, Aco001516, Aco016583, Aco010122, Aco015540, Aco011012, Aco013616, Aco016391, Aco001500, Aco016862, Aco000548, Aco004224, Aco029623, Aco002768, Aco016275, Aco003069, Aco000426, Aco010685, Aco010095, Aco017744, Aco010201, Aco000857, Aco003751,
Aco009198, Aco002999, Aco015258, Aco016857, Aco011426, Aco002184, Aco010545, Aco014733, Aco019464, Aco011873, Aco016859, Aco014711, Aco013984, Aco009652, Aco019864, Aco031436, Aco012544, Aco023255, Aco009690, Aco004546, Aco014331, Aco019036, Aco003445, Aco028722, Aco017235,
Aco004270, Aco028023, Aco022518, Aco007883, Aco014860, Aco028856, Aco002780, Aco001047, Aco022958, Aco002872, Aco016528, Aco012475, Aco016320, Aco009100, Aco003498, Aco019491, Aco018699, Aco003262, Aco022276, Aco003729, Aco008646, Aco006554, Aco013784, Aco005829, Aco000525,
Aco029442, Aco023613, Aco022411, Aco014294, Aco022106, Aco006347, Aco007770, Aco027075, Aco006378, Aco021448, Aco021913, Aco014993, Aco002725, Aco010742, Aco005361, Aco001325, Aco001568, Aco004349, Aco003308, Aco001752, Aco001402, Aco026958, Aco006809, Aco002129, Aco018365,
Aco010495, Aco029859, Aco003827, Aco013899, Aco010333, Aco009691, Aco014261, Aco012822, Aco008583, Aco001201, Aco010977, Aco007778, Aco003023, Aco020719, Aco016587, Aco029182, Aco012237, Aco016316, Aco002328, Aco011416, Aco007123, Aco007876, Aco008719, Aco002971, Aco003307,
Aco008512, Aco001024, Aco029304, Aco008655, Aco004216, Aco024619, Aco022775, Aco003878, Aco007737, Aco009900, Aco007697, Aco004695, Aco007223, Aco027752, Aco003505, Aco013927, Aco011637, Aco004253, Aco017710, Aco021484, Aco005037, Aco005852, Aco001457, Aco016058, Aco012297,
Aco008937, Aco013361, Aco024571, Aco014201, Aco031779, Aco015346, Aco027219, Aco021664, Aco003002, Aco004466, Aco003520, Aco007230, Aco005885, Aco003041, Aco012274, Aco002822, Aco019716, Aco017240, Aco005979, Aco007020, Aco000528, Aco022559, Aco011244, Aco001185, Aco006470,
Aco004260, Aco011273, Aco028883, Aco003481, Aco031378, Aco009307, Aco002963, Aco007715, Aco002397, Aco008294, Aco007919, Aco005433, Aco007204, Aco010107, Aco009729, Aco024739, Aco004831, Aco010187, Aco019310, Aco008792, Aco014631, Aco012737, Aco016701, Aco005611, Aco019459,
Aco004512, Aco003008, Aco006144, Aco027384, Aco013232, Aco012759, Aco004395, Aco017114, Aco021987, Aco008613, Aco001364, Aco027061, Aco002669, Aco013181, Aco027357, Aco025672, Aco018509, Aco013992, Aco003556, Aco031853, Aco022506, Aco020389, Aco004970, Aco014471, Aco001808,
Aco006153, Aco027523, Aco012895, Aco024243, Aco007670, Aco006039, Aco028639, Aco007234, Aco000230, Aco001611, Aco023545, Aco026829, Aco001659, Aco028694, Aco025070, Aco009488, Aco007932, Aco014053, Aco005450, Aco001227, Aco010121, Aco021014, Aco005459, Aco015614, Aco003070,
Aco013723, Aco007626, Aco009164, Aco014669, Aco019514, Aco011032, Aco005381, Aco019375, Aco002242, Aco008421, Aco014127, Aco024556, Aco000411, Aco003823, Aco031867, Aco012574, Aco019850, Aco009877, Aco002773, Aco016580, Aco008457, Aco004446, Aco022061, Aco018635, Aco011052,
Aco009848, Aco001026, Aco017018, Aco009417, Aco012538, Aco008753, Aco029553, Aco026734, Aco000733, Aco009518, Aco012746, Aco015188, Aco010112, Aco002232, Aco011059, Aco016746, Aco005887, Aco028298, Aco028616, Aco030192, Aco012598, Aco026274, Aco028916, Aco011311, Aco006097,
Aco002945, Aco000931, Aco020952, Aco001575, Aco011762, Aco005998, Aco004828, Aco011533, Aco026167, Aco021942, Aco026251, Aco019515, Aco004252, Aco004398, Aco015863, Aco017253, Aco008469, Aco005280, Aco015308, Aco007235, Aco028763, Aco005134, Aco020434, Aco005719, Aco017965,
Aco030414, Aco018510, Aco010292, Aco006447, Aco015004, Aco023779, Aco008665, Aco031635, Aco001465, Aco022070, Aco000446, Aco007594, Aco030452, Aco017335, Aco012891, Aco024254, Aco017526, Aco018440, Aco014656, Aco004204, Aco004077, Aco004225, Aco006959, Aco017300, Aco015932,
Aco018032, Aco007590, Aco011822, Aco001783, Aco001671, Aco023567, Aco028330, Aco017485, Aco001606, Aco008643, Aco009400, Aco008593, Aco000885, Aco028442, Aco002052, Aco004246, Aco013137, Aco015327, Aco009302, Aco018454, Aco004590, Aco009374, Aco000928, Aco031451, Aco000957,
Aco023392, Aco007875, Aco012749, Aco009500, Aco014939, Aco000396, Aco021047, Aco005870, Aco005139, Aco010324, Aco005943, Aco015816, Aco003650, Aco002514, Aco024437, Aco011950, Aco004412, Aco028304, Aco018861, Aco011564, Aco020501, Aco031284, Aco019862, Aco028387, Aco026622,
Aco028811, Aco002198, Aco031842, Aco003730, Aco006530, Aco006537, Aco011173, Aco006704, Aco011559, Aco015373, Aco010630, Aco031773, Aco027041, Aco022749, Aco016013, Aco011902, Aco014203, Aco000736, Aco008795, Aco017465, Aco009039, Aco012674, Aco013462, Aco005664, Aco006326,
Aco004834, Aco016725, Aco025107, Aco003306, Aco012793, Aco030324, Aco020488, Aco020908, Aco015369, Aco002817, Aco013615, Aco025422, Aco011362, Aco030484, Aco004900, Aco003083, Aco010173, Aco007797, Aco004690, Aco010859, Aco002475, Aco008358, Aco022860, Aco023582, Aco010279,
Aco001564, Aco003854, Aco010600, Aco002517, Aco009990, Aco022405, Aco022195, Aco015741, Aco005799, Aco012149, Aco004658, Aco008895, Aco003359, Aco011431, Aco000320, Aco015646, Aco002728, Aco012499, Aco010714, Aco014622, Aco017460, Aco017047, Aco015105, Aco022322, Aco021809,
Aco017352, Aco026531, Aco018630, Aco031207, Aco015231, Aco016786, Aco020797, Aco002749, Aco006593, Aco003466, Aco012374, Aco005999, Aco007044, Aco005010, Aco006513, Aco011944, Aco004934, Aco004611, Aco017450, Aco014305, Aco004795, Aco019805, Aco004179, Aco021374, Aco016844,
Aco019323, Aco011061, Aco004756, Aco002267, Aco007784, Aco007391, Aco015533, Aco006636, Aco019590, Aco004660, Aco006980, Aco012040, Aco015385, Aco022714, Aco022870, Aco026181, Aco017329, Aco015466, Aco015399, Aco005226, Aco000360, Aco012701, Aco024092, Aco007959, Aco024797,
Aco003448, Aco030456, Aco021197, Aco004321, Aco013355, Aco006054, Aco009199, Aco026392, Aco005772, Aco012745, Aco000546, Aco005601
